COL10A1
Organism: Callithrix jacchus

Receptors in cell-cell communication lists:
1. ITGB1: listed by ConnectomeDB2025; inferred from the human pair; PMID 38866293